Organism: Sphingomonas aerophila. Proteins placed by automatic annotation (unreviewed entries).

Sub-pathway: iminoaspartate from L-aspartate (oxidase route)
Step 1 of 1: L-aspartate oxidase (EC 1.4.3.16). Genes: FHS94_000371 (A0A7W9BAB9)
  L-aspartate + O2 = iminosuccinate + H2O2 [RHEA:25876]

Sub-pathway: nicotinate D-ribonucleotide from nicotinate
Step 1 of 1: nicotinate phosphoribosyltransferase (EC 6.3.4.21). Genes: pncB (FHS94_003591, A0A7W9EVU5)
  5-phospho-alpha-D-ribose 1-diphosphate + nicotinate + ATP + H2O = nicotinate beta-D-ribonucleotide + ADP + phosphate + diphosphate [RHEA:36163]

Sub-pathway: quinolinate from L-kynurenine
Step 2 of 3: kynureninase (EC 3.7.1.3). Genes: kynU (FHS94_000915, A0A7W9BBD4)
  L-kynurenine + H2O = anthranilate + L-alanine + H(+) [RHEA:16813]
  3-hydroxy-L-kynurenine + H2O = 3-hydroxyanthranilate + L-alanine + H(+) [RHEA:25143]

Sub-pathway: quinolinate from iminoaspartate
Step 1 of 1: quinolinate synthase (EC 2.5.1.72). Genes: nadA (FHS94_002128, A0A7W9EW22)
  iminosuccinate + dihydroxyacetone phosphate = quinolinate + phosphate + 2 H2O + H(+) [RHEA:25888]

Sub-pathway: nicotinate D-ribonucleotide from quinolinate
Step 1 of 1: nicotinate-nucleotide diphosphorylase (carboxylating) (EC 2.4.2.19). Genes: FHS94_002125 (A0A7W9EUH0)
  nicotinate beta-D-ribonucleotide + CO2 + diphosphate = quinolinate + 5-phospho-alpha-D-ribose 1-diphosphate + 2 H(+) [RHEA:12733]

Sub-pathway: deamido-NAD(+) from nicotinate D-ribonucleotide
Step 1 of 1: nicotinate-nucleotide adenylyltransferase (EC 2.7.7.18). Genes: nadD (FHS94_000107, A0A7W9EUB6)
  nicotinate beta-D-ribonucleotide + ATP + H(+) = deamido-NAD(+) + diphosphate [RHEA:22860]

Sub-pathway: NAD(+) from deamido-NAD(+) (L-Gln route)
Step 1 of 1: NAD(+) synthase (glutamine-hydrolyzing) (EC 6.3.5.1). Genes: nadE (FHS94_001665, A0A7W9EU25)
  deamido-NAD(+) + L-glutamine + ATP + H2O = L-glutamate + AMP + diphosphate + NAD(+) + H(+) [RHEA:24384]

Pathway: NAD(+) biosynthesis (cofactor biosynthesis) in Sphingomonas aerophila.
